# Protein modification > acetylation > NatA N-terminal acetylase complex > auxiliary component NAA15

Organism: Ceratophyllum demersum
Source: MapMan bin assignment (PLAZA 5.0)

Genes assigned to this bin (2):
- CDE06G0582
- CDE07G0468

Identifier: 18.2.1.2
Parent bin: Protein modification > acetylation > NatA N-terminal acetylase complex
